CTP biosynthesis via de novo pathway in Anaerotruncus massiliensis (ex Liu et al. 2021)

Class: Pyrimidine metabolism. Proteins placed by automatic annotation (unreviewed entries).

Sub-pathway: UDP from UMP (UMPK route)
Step 1 of 1: UMP kinase (EC 2.7.4.22). Genes: pyrH (D4A47_00725, A0A498CSI1)
  UMP + ATP = UDP + ADP [RHEA:24400]

Sub-pathway: CTP from UDP
Step 2 of 2: CTP synthase (glutamine hydrolyzing) (EC 6.3.4.2). Genes: pyrG (D4A47_02490, A0A498CS28)
  UTP + L-glutamine + ATP + H2O = CTP + L-glutamate + ADP + phosphate + 2 H(+) [RHEA:26426]
  L-glutamine + H2O = L-glutamate + NH4(+) [RHEA:15889]
  UTP + NH4(+) + ATP = CTP + ADP + phosphate + 2 H(+) [RHEA:16597]
